A KEGG organism pathway
Organism: Ursus americanus (American black bear) (Eukaryotes > Animals > Mammals > Carnivora)
The steps and any description are KEGG's general ones. This genome's genes are matched to them by orthology.

## Reaction sequence 1
1. [Protein]-L-serine + UDP-N-acetyl-D-galactosamine => Tn antigen. UDP-N-acetyl-D-galactosamine + [Protein]-L-serine <=> UDP + Tn antigen (R05907, EC 2.4.1.41). Catalysed by polypeptide N-acetylgalactosaminyltransferase: GALNT1 (123779584), 123780919, GALNT12 (123781126), GALNT3 (123781163), GALNT8 (123781591), GALNT5 (123781891), GALNT13 (123781952), GALNT2 (123782991), GALNT17 (123784715), GALNT15 (123788353), GALNT10 (123788522), GALNT11 (123788756), GALNTL5 (123789518), GALNT18 (123791648), GALNTL6 (123793544), GALNT7 (123793585), GALNT6 (123794736), GALNT16 (123799044), GALNT9 (123803319).
2. Tn antigen => Thomsen-Friedenreich antigen. UDP-D-galactose + Tn antigen <=> UDP + Thomsen-Friedenreich antigen (R05908, EC 2.4.1.122). Catalysed by glycoprotein-N-acetylgalactosamine 3-beta-galactosyltransferase: C1GALT1 (123789250); C1GALT1-specific chaperone 1: C1GALT1C1L (123776062), C1GALT1C1 (123796545).
3. Thomsen-Friedenreich antigen => (Gal)1 (GalNAc)1 (GlcNAc)1 (Ser/Thr)1. UDP-N-acetyl-D-glucosamine + Thomsen-Friedenreich antigen <=> UDP + G00025 (R05912, EC 2.4.1.102). Catalysed by beta-1,3-galactosyl-O-glycosyl-glycoprotein beta-1,6-N-acetylglucosaminyltransferase: GCNT1 (123781505); N-acetylglucosaminyltransferase 3, mucin type: GCNT3 (123789037); beta-1,6-N-acetylglucosaminyltransferase 4: GCNT4 (123800238).
4. From the product of step 1: Tn antigen => (GalNAc)1 (GlcNAc)1 (Ser/Thr)1. UDP-N-acetyl-D-glucosamine + Tn antigen <=> UDP + G00028 (R05909, EC 2.4.1.147). Catalysed by acetylgalactosaminyl-O-glycosyl-glycoprotein beta-1,3-N-acetylglucosaminyltransferase: B3GNT6 (123804248).
5. (GalNAc)1 (GlcNAc)1 (Ser/Thr)1 => (GalNAc)1 (GlcNAc)2 (Ser/Thr)1. UDP-N-acetyl-D-glucosamine + G00028 <=> UDP + G00029 (R05915, EC 2.4.1.148). Catalysed by N-acetylglucosaminyltransferase 3, mucin type: GCNT3.
6. From the product of step 1: Tn antigen => (GalNAc)1 (GlcNAc)1 (Ser/Thr)1. UDP-N-acetyl-D-glucosamine + Tn antigen <=> UDP + G00031 (R05910, EC 2.4.1.102). Catalysed by beta-1,3-galactosyl-O-glycosyl-glycoprotein beta-1,6-N-acetylglucosaminyltransferase: GCNT1.

## Further reactions
* Tn antigen => Sialyl-Tn antigen. CMP-N-acetylneuraminate + Tn antigen <=> CMP + Sialyl-Tn antigen (R05911, EC 2.4.3.3). Catalysed by alpha-N-acetylgalactosaminide alpha-2,6-sialyltransferase (sialyltransferase 7A): ST6GALNAC1 (123803220).
* Thomsen-Friedenreich antigen => Sialyl T antigen. CMP-N-acetylneuraminate + Thomsen-Friedenreich antigen <=> CMP + Sialyl T antigen (R05913, EC 2.4.3.4). Catalysed by beta-galactoside alpha-2,3-sialyltransferase (sialyltransferase 4A): ST3GAL1 (123801924); beta-galactoside alpha-2,3-sialyltransferase (sialyltransferase 4B): ST3GAL2 (123800520).
* Sialyl T antigen => (Gal)1 (GalNAc)1 (Neu5Ac)2 (Ser/Thr)1. CMP-N-acetylneuraminate + Sialyl T antigen <=> CMP + G00027 (R05914, EC 2.4.3.3, 2.4.3.7). Catalysed by N-acetylgalactosaminide alpha-2,6-sialyltransferase (sialyltransferase 7C): ST6GALNAC3 (123795299); N-acetylgalactosaminide alpha-2,6-sialyltransferase (sialyltransferase 7D): ST6GALNAC4 (123775728); alpha-N-acetylgalactosaminide alpha-2,6-sialyltransferase (sialyltransferase 7A): ST6GALNAC1; alpha-N-acetylgalactosaminide alpha-2,6-sialyltransferase (sialyltransferase 7B): ST6GALNAC2 (123802968).
* Thomsen-Friedenreich antigen => (Gal)1 (GalNAc)1 (Neu5Ac)1 (Ser/Thr)1. CMP-N-acetylneuraminate + Thomsen-Friedenreich antigen <=> CMP + G10794 (R12704, EC 2.4.3.3). Catalysed by alpha-N-acetylgalactosaminide alpha-2,6-sialyltransferase (sialyltransferase 7A): ST6GALNAC1; alpha-N-acetylgalactosaminide alpha-2,6-sialyltransferase (sialyltransferase 7B): ST6GALNAC2.
* Thomsen-Friedenreich antigen => (Gal)1 (GalNAc)1 (GlcNAc)1 (Ser/Thr)1. UDP-N-acetyl-D-glucosamine + Thomsen-Friedenreich antigen <=> UDP + G13153 (R12705). Catalysed by beta-1,3-N-acetylglucosaminyltransferase 3: B3GNT3 (123780002).
* (GalNAc)1 (GlcNAc)1 (Ser/Thr)1 => (Gal)1 (GalNAc)1 (GlcNAc)1 (Ser/Thr)1. UDP-D-galactose + G00031 <=> UDP + G00032 (R07628, EC 2.4.1.-). Catalysed by beta-1,4-galactosyltransferase 5: B4GALT5 (123775920).

This pathway is Mucin type O-glycan biosynthesis - Ursus americanus (American black bear).
KEGG pathway uar00512
Class: Metabolism > Glycan biosynthesis and metabolism

O-glycans are a class of glycans that modify serine or threonine residues of proteins. Biosynthesis of O-glycans starts from the transfer of N-acetylgalactosamine (GalNAc) to serine or threonine. The first GalNAc may be extended with sugars including galactose, N-acetylglucosamine, fucose, or sialic acid, but not mannose, glucose, or xylose. Depending on the sugars added, there are four common O-glycan core structures, cores 1 through 4, and an additional four, cores 5 though 8. Mucins are highly O-glycosylated glycoproteins ubiquitous in mucous secretions on cell surfaces and in body fluids. Mucin O-glycans can be branched, and many sugars or groups of sugars are antigenic. Important modifications of mucin O-glycans include O-acetylation of sialic acid and O-sulfation of galactose and N-acetylglucosamine.

## Modules complete in this genome
* O-glycan biosynthesis, mucin type core (M00056)
